One subsystem of 2714355.3 (emmamglass/ProbioticsAndWomensHealth), a genome-scale metabolic model of Vescimonas coprocola: 13 reactions and 15 genes.
The model file names no subsystems; reactions are grouped by the subsystem or pathway that their identifiers have in BiGG, VMH, KEGG or MetaCyc, so a group may be only a fragment of its pathway.
Gene identifiers with a prefix, such as mdv:C5Q96_00430, appear to be sequence matches in KEGG and can belong to other species.

1. L-arogenate:2-oxoglutarate aminotransferase, EC 2.6.1.57, 2.6.1.78
   Oxaloacetate + Pretyrosine <-> L-Aspartate + Prephenate  (cytosol)
   Genes: mdv:C5Q96_00430

2. Prephenate Dehydratase, EC 4.2.1.51, 4.2.1.91
   H+ + Prephenate -> H2O + CO2 + Phenylpyruvate  (cytosol)
   Genes: haa:A5892_18630 or ncb:C0V82_24565 or yal:AT01_3326

3. L-Arogenate hydro-lyase (decarboxylating), EC 4.2.1.51, 4.2.1.91
   H+ + Pretyrosine -> H2O + CO2 + L-Phenylalanine  (cytosol)
   Genes: haa:A5892_18630 or ncb:C0V82_24565 or yal:AT01_3326

4. Dahpsyn-Rxn.N, EC 2.5.1.54, 4.1.2.15
   H2O + Phosphoenolpyruvate + D-Erythrose4-phosphate -> DAHP + Phosphate  (cytosol)
   Genes: ped:ING2D1G_1472

5. 3-Dehydroquinate-Synthase-Rxn.D, EC 4.2.3.4
   DAHP -> Phosphate + 5-Dehydroquinate  (cytosol)
   Genes: gbi:PG2T_04795

6. 3-DEHYDROQUINATE-DEHYDRATASE-RXN, EC 4.2.1.10
   5-Dehydroquinate <-> 3-Dehydroshikimate + H2O  (cytosol)
   Genes: fpla:A4U99_01780

7. Shikimate 5-Dehydrogenase, EC 1.1.1.25, 1.1.1.282
   Shikimate + NADP <-> NADPH + H+ + 3-Dehydroshikimate  (cytosol)
   Genes: thc:TCCBUS3UF1_14330

8. ATP:shikimate 3-phosphotransferase, EC 2.7.1.71
   ATP + Shikimate <-> ADP + H+ + 3-phosphoshikimate  (cytosol)
   Genes: ain:Acin_0031

9. 3-Phosphoshikimate 1-Carboxyvinyltransferase, EC 2.5.1.19
   3-phosphoshikimate + Phosphoenolpyruvate -> 5-O--1-Carboxyvinyl-3-phosphoshikimate + Phosphate  (cytosol)
   Genes: rar:RIA_1481 or ibu:IB211_03074

10. Chorismate Synthase, EC 4.2.3.5
   5-O--1-Carboxyvinyl-3-phosphoshikimate -> Phosphate + Chorismate  (cytosol)
   Genes: ibu:IB211_03075 or brv:CFK39_00005

11. ANS, EC 4.1.3.27
   Chorismate + L-Glutamine -> Anthranilate + Pyruvate + L-Glutamate + H+  (cytosol)
   Genes: bxe:Bxe_A0954

12. Chorismate Pyruvate-Lyase (Amino-Accepting; Anthranilate-Forming), EC 4.1.3.27
   NH3 + Chorismate -> H2O + Pyruvate + H+ + Anthranilate  (cytosol)
   Genes: bxe:Bxe_A0954

13. Chorismate Mutase, EC 5.4.99.5
   Chorismate -> Prephenate  (cytosol)
   Genes: obj:EIO64_17115

Genes: mdv:C5Q96_00430, haa:A5892_18630, ncb:C0V82_24565, yal:AT01_3326, rar:RIA_1481, ibu:IB211_03074, fpla:A4U99_01780, ped:ING2D1G_1472, bxe:Bxe_A0954, ibu:IB211_03075, brv:CFK39_00005, gbi:PG2T_04795, thc:TCCBUS3UF1_14330, obj:EIO64_17115, ain:Acin_0031

Subsystem: Phenylalanine, tyrosine and tryptophan biosynthesis